MapMan bin: RNA biosynthesis > RNA polymerase II-dependent transcription > RNA polymerase-II phosphorylation/dephosphorylation > group-I phosphatase
Species: Petunia axillaris
Database: MapMan bin assignment (PLAZA 5.0)
Identifier: 15.3.2.2
Parent bin: RNA biosynthesis > RNA polymerase II-dependent transcription > RNA polymerase-II phosphorylation/dephosphorylation

Genes assigned to this bin (2):
- Peaxi162Scf00141g00338
- Peaxi162Scf00379g00054
